UNC5B
Organism: Equus caballus

Ligands in cell-cell communication lists:
- FLRT1: listed by ConnectomeDB2025; inferred from the human pair; PMID 21673655, 26633812
- FLRT2: listed by ConnectomeDB2025; inferred from the human pair; PMID 21673655, 26633812, 28576770
- FLRT3: listed by ConnectomeDB2025; inferred from the human pair; PMID 21673655, 26633812
- NTN1: listed by ConnectomeDB2025; inferred from the human pair; PMID 9126742
- NTN3: listed by ConnectomeDB2025; inferred from the human pair; PMID 10366627
- NTN4: listed by ConnectomeDB2025; inferred from the human pair; PMID 18719102